# RNA biosynthesis > transcriptional regulation > transcriptional repression > PPD-KIX repressor complex > component PEAPOD

Organism: Davidia involucrata
Source: MapMan bin assignment (PLAZA 5.0)

Genes assigned to this bin (2):
- Dinv32890
- Dinv22507

Identifier: 15.5.51.7.1
Parent bin: RNA biosynthesis > transcriptional regulation > transcriptional repression > PPD-KIX repressor complex
